AGORA2 Clostridium leptum DSM 753: Terpenoid backbone biosynthesis
Organism: Clostridium leptum DSM 753
11 reactions and 7 genes.

reaction | equation | compartment | EC | gene rule | PMID
DXPS: 1-deoxy-D-xylulose 5-phosphate synthase | Glyceraldehyde 3-phosphate + proton + Pyruvate => Carbon dioxide + 1-deoxy-D-xylulose 5-phosphate | cytosol | 4.1.3.37 | 428125.8.2461.peg | -
DXPRIr: 1-deoxy-D-xylulose reductoisomerase, reversible | 1-deoxy-D-xylulose 5-phosphate + proton + Nicotinamide adenine dinucleotide phosphate - reduced <=> 2-C-methyl-D-erythritol 4-phosphate + Nicotinamide adenine dinucleotide phosphate | cytosol | 1.1.1.267 | 428125.8.peg.2297 | -
MEPCT: 2-C-methyl-D-erythritol 4-phosphate cytidylyltransferase | 2-C-methyl-D-erythritol 4-phosphate + CTP + proton => 4-(cytidine 5-diphospho)-2-C-methyl-D-erythritol + Diphosphate | cytosol | 2.7.7.60 | 428125.8.peg.2398 | -
CDPMEK: 4-(cytidine 5-diphospho)-2-C-methyl-D-erythritol kinase | 4-(cytidine 5-diphospho)-2-C-methyl-D-erythritol + ATP => 2-phospho-4-(cytidine 5-diphospho)-2-C-methyl-D-erythritol + ADP + proton | cytosol | 2.7.1.148 | 428125.8.peg.2583 | -
MECDPS: 2-C-methyl-D-erythritol 2,4-cyclodiphosphate synthase | 2-phospho-4-(cytidine 5-diphospho)-2-C-methyl-D-erythritol => 2-C-methyl-D-erythritol 2,4-cyclodiphosphate + CMP | cytosol | 4.6.1.12 | 428125.8.peg.2399 | -
MECDPDH2: 2C-methyl-D-erythritol 2,4 cyclodiphosphate dehydratase | 2-C-methyl-D-erythritol 2,4-cyclodiphosphate + Nicotinamide adenine dinucleotide - reduced => 1-hydroxy-2-methyl-2-(E)-butenyl 4-diphosphate + Water + Nicotinamide adenine dinucleotide | cytosol | 1.17.7.1 | 428125.8.peg.2299 | -
DMPPS2r: 4-hydroxy-3-methylbut-2-enyl diphosphate reductase (NADP), reversible | 1-hydroxy-2-methyl-2-(E)-butenyl 4-diphosphate + proton + Nicotinamide adenine dinucleotide phosphate - reduced <=> Dimethylallyl diphosphate + Water + Nicotinamide adenine dinucleotide phosphate | cytosol | 1.17.1.2 | - | -
IPDPS2: isopentenyl-diphosphateNAD(P)+ oxidoreductase | 1-hydroxy-2-methyl-2-(E)-butenyl 4-diphosphate + proton + Nicotinamide adenine dinucleotide phosphate - reduced => Water + Isopentenyl diphosphate + Nicotinamide adenine dinucleotide phosphate | cytosol | 1.17.1.2 | - | -
GGTT: geranylgeranyltranstransferase | 2-trans,6-trans,10-trans-geranylgeranyl diphosphate(3-) + Isopentenyl diphosphate => all-trans-Pentaprenyl diphosphate + Diphosphate | cytosol | 2.5.1.81 | 428125.8.peg.1236 | -
PPTT: trans-pentaprenyltranstransferase | Isopentenyl diphosphate + all-trans-Pentaprenyl diphosphate => all-trans-Hexaprenyl diphosphate + Diphosphate | cytosol | 2.5.1.90 | 428125.8.peg.1236 | -
HEXTT: trans-hexaprenyltranstransferase | all-trans-Hexaprenyl diphosphate + Isopentenyl diphosphate => all-trans-Heptaprenyl diphosphate + Diphosphate | cytosol | 2.5.1.30 | 428125.8.peg.1236 | -